Organism: Parastagonospora nodorum SN15. Proteins placed by automatic annotation (unreviewed entries).

Sub-pathway: (S)-lactate from pyruvate
Step 1 of 1: L-lactate dehydrogenase (EC 1.1.1.27). Genes: JI435_036260 (A0A7U2EV12), JI435_104920 (A0A7U2I775)
  (S)-lactate + NAD(+) = pyruvate + NADH + H(+) [RHEA:23444]

Pathway: pyruvate fermentation to lactate (fermentation) in Parastagonospora nodorum SN15.
